Pathway: Citrate cycle (TCA cycle) - Candidatus Methanosuratincola verstraetei
KEGG pathway mvj00020
Organism: Candidatus Methanosuratincola verstraetei (Prokaryotes > Archaea > Thermoproteota > Methanosuratincola)
The steps and any description are KEGG's general ones. This genome's genes are matched to them by orthology.
Only part of this genome's gene assignments is listed here.
Class: Metabolism > Carbohydrate metabolism

The citrate cycle (TCA cycle, Krebs cycle) is an important aerobic pathway for the final steps of the oxidation of carbohydrates and fatty acids. The cycle starts with acetyl-CoA, the activated form of acetate, derived from glycolysis and pyruvate oxidation for carbohydrates and from beta oxidation of fatty acids. The two-carbon acetyl group in acetyl-CoA is transferred to the four-carbon compound of oxaloacetate to form the six-carbon compound of citrate. In a series of reactions two carbons in citrate are oxidized to CO2 and the reaction pathway supplies NADH for use in the oxidative phosphorylation and other metabolic processes. The pathway also supplies important precursor metabolites including 2-oxoglutarate. At the end of the cycle the remaining four-carbon part is transformed back to oxaloacetate. According to the genome sequence data, many organisms seem to lack genes for the full cycle, but contain genes for specific segments.

Reactions:
2-Oxoglutarate <=> Succinyl-CoA. 2 Reduced ferredoxin + Succinyl-CoA + CO2 + 2 H+ <=> 2 Oxidized ferredoxin + 2-Oxoglutarate + CoA (R01197, EC 1.2.7.11, 1.2.7.3). Catalysed by 2-oxoglutarate/2-oxoacid ferredoxin oxidoreductase subunit alpha: ACO0C9_01380.
Pyruvate <=> Acetyl-CoA. 2 Reduced ferredoxin + Acetyl-CoA + CO2 + 2 H+ <=> 2 Oxidized ferredoxin + Pyruvate + CoA (R01196, EC 1.2.7.1, 1.2.7.11). Catalysed by pyruvate ferredoxin oxidoreductase beta subunit: ACO0C9_05940; pyruvate ferredoxin oxidoreductase delta subunit: ACO0C9_05950; 2-oxoglutarate/2-oxoacid ferredoxin oxidoreductase subunit alpha: ACO0C9_01380; 2-oxoisovalerate/pyruvate ferredoxin oxidoreductase gamma subunit: ACO0C9_06950.
